Organism: Aquidulcibacter paucihalophilus 19MK03-0.1R-21, genome GCA_030285985.1 (Alphaproteobacteria); 1 of 1 orthologous groups of one pathway present.

- Eda, 2-keto-3-deoxy-6-phosphogluconate aldolase (COG0800; EC 4.1.2.14): KB221_03185 (WIY70034.1, 223 aa)

Pathway or system: Entner-Doudoroff pathway.
